Dimethylallyl diphosphate biosynthesis in Alca torda

Class: Isoprenoid biosynthesis. Proteins placed by automatic annotation (unreviewed entries).

Sub-pathway: dimethylallyl diphosphate from isopentenyl diphosphate
Step 1 of 1: isopentenyl-diphosphate Delta-isomerase (EC 5.3.3.2). Genes: Idi1 (ALCTOR_R01728, A0A7K6YVD1)
  isopentenyl diphosphate = dimethylallyl diphosphate [RHEA:23284]
